Glycerol degradation via glycerol kinase pathway in Nocardioides aurantiacus

Class: Polyol metabolism. Proteins placed by automatic annotation (unreviewed entries).

Sub-pathway: sn-glycerol 3-phosphate from glycerol
Step 1 of 1: glycerol kinase (EC 2.7.1.30). Genes: glpK (EDD33_2059, A0A3N2CUI0)
  glycerol + ATP = sn-glycerol 3-phosphate + ADP + H(+) [RHEA:21644]
